Cofactor and Prosthetic Group Biosynthesis in Oceanospirillum beijerinckii DSM 7166
Subsystem of EMBL GEMs Oceanospirillum beijerinckii DSM 7166, a genome-scale metabolic model of Oceanospirillum beijerinckii DSM 7166. It holds 137 reactions and 133 genes.
The model file names no subsystems; reactions are grouped by the subsystem or pathway that their identifiers have in BiGG, VMH, KEGG or MetaCyc, so a group may be only a fragment of its pathway.

reaction | equation | compartment | EC | gene rule | PMID
4-amino-4-deoxychorismate synthase | Chorismate + L-Glutamine → 4-amino-4-deoxychorismate + L-Glutamate | cytosol | 2.6.1.85 | (WP_028301340.1 and WP_028301828.1) or (WP_028301340.1 and WP_084624159.1) | -
4-aminobenzoate synthase | 4-amino-4-deoxychorismate → 4-Aminobenzoate + H+ + Pyruvate | cytosol | 4.1.3.38 | WP_028301174.1 | -
Dihydropteroate synthase | 4-Aminobenzoate + 6-hydroxymethyl-dihydropterin pyrophosphate → Dihydropteroate + Diphosphate | cytosol | 2.5.1.15 | WP_084623910.1 | -
Dihydrofolate synthase | ATP + Dihydropteroate + L-Glutamate → ADP + 7,8-Dihydrofolate + H+ + Phosphate | cytosol | 6.3.2.17 | WP_028300385.1 | -
Dihydrofolate reductase | 7,8-Dihydrofolate + H+ + NADPH ⇌ NADP+ + 5,6,7,8-Tetrahydrofolate | cytosol | 1.5.1.3 | WP_028299673.1 or WP_028299730.1 | -
1-deoxy-D-xylulose 5-phosphate synthase | Glyceraldehyde 3-phosphate + H+ + Pyruvate → CO2 + 1-deoxy-D-xylulose 5-phosphate | cytosol | 2.2.1.7 | WP_028302513.1 | -
1-deoxy-D-xylulose reductoisomerase | 1-deoxy-D-xylulose 5-phosphate + H+ + NADPH → 2-C-methyl-D-erythritol 4-phosphate + NADP+ | cytosol | 1.1.1.267 | WP_028299195.1 | -
2-C-methyl-D-erythritol 4-phosphate cytidylyltransferase | 2-C-methyl-D-erythritol 4-phosphate + CTP + H+ → 4-(cytidine 5'-diphospho)-2-C-methyl-D-erythritol + Diphosphate | cytosol | 2.7.7.60 | WP_028299209.1 | -
4-(cytidine 5'-diphospho)-2-C-methyl-D-erythritol kinase | 4-(cytidine 5'-diphospho)-2-C-methyl-D-erythritol + ATP → 2-phospho-4-(cytidine 5'-diphospho)-2-C-methyl-D-erythritol + ADP + H+ | cytosol | 2.7.1.148 | WP_051228081.1 | -
2-C-methyl-D-erythritol 2,4-cyclodiphosphate synthase | 2-phospho-4-(cytidine 5'-diphospho)-2-C-methyl-D-erythritol → 2-C-methyl-D-erythritol 2,4-cyclodiphosphate + CMP | cytosol | 4.6.1.12 | WP_028299210.1 | -
Pyridoxine 5'-phosphate synthase | 1-deoxy-D-xylulose 5-phosphate + NAD+ + O-Phospho-4-hydroxy-L-threonine → CO2 + H+ + 2 H2O + NADH + Pyridoxine 5'-phosphate + Phosphate | cytosol | - | WP_028300862.1 and WP_028302288.1 | -
Pyridoxine 5'-phosphate oxidase | O2 + Pyridoxine 5'-phosphate → Hydrogen peroxide + Pyridoxal 5'-phosphate | cytosol | 1.4.3.5 | WP_028300809.1 or WP_028302344.1 | -
D-alanine transaminase | D-Alanine + Pyridoxal 5'-phosphate → Pyridoxamine 5'-phosphate + Pyruvate | cytosol | - | WP_028301302.1 | -
Pyridoxamine 5'-phosphate oxidase | H2O + O2 + Pyridoxamine 5'-phosphate → Hydrogen peroxide + Ammonium + Pyridoxal 5'-phosphate | cytosol | 1.4.3.5 | WP_028300809.1 or WP_028302344.1 | -
Alanine transaminase | L-Alanine + Pyridoxal 5'-phosphate → Pyridoxamine 5'-phosphate + Pyruvate | cytosol | - | WP_028301302.1 | -
Thiazole phosphate synthesis | ATP + L-Cysteine + 1-deoxy-D-xylulose 5-phosphate + L-Tyrosine → 4-Methyl-5-(2-phosphoethyl)-thiazole + L-Alanine + AMP + CO2 + H+ + H2O + Diphosphate + 4-Hydroxy-benzyl alcohol | cytosol | - | WP_028301295.1 or WP_036565306.1 | -
Thiamine-phosphate diphosphorylase | 2-Methyl-4-amino-5-hydroxymethylpyrimidine diphosphate + 4-Methyl-5-(2-phosphoethyl)-thiazole + H+ → Diphosphate + Thiamin monophosphate | cytosol | 2.5.1.3 | WP_051227287.1 | -
Thiamine-phosphate kinase | ATP + Thiamin monophosphate → ADP + Thiamine diphosphate | cytosol | 2.7.4.16 | WP_028301295.1 | -
Thiamin pyrophosphatase | H2O + Thiamine diphosphate → H+ + Phosphate + Thiamin monophosphate | cytosol | 3.6.1.15 | WP_028301220.1 | -
Thiazole phosphate synthesis | ATP + Dehydroglycine + 1-deoxy-D-xylulose 5-phosphate + H+ + IscS with bound sulfur + NADPH → 4-Methyl-5-(2-phosphoethyl)-thiazole + AMP + CO2 + 2 H2O + IscS sulfur acceptor protein + NADP+ + Diphosphate | cytosol | - | - | -
ISC Cysteine desulfuration | L-Cysteine + IscS sulfur acceptor protein → L-Alanine + IscS with bound sulfur | cytosol | - | WP_028299128.1 | -
MoaD sulfuration (nadh, assumed) | IscS with bound sulfur + MoaD Protein with bound AMP + NADH → AMP + IscS sulfur acceptor protein + MoaD Protein with thiocarboxylate + NAD+ | cytosol | - | - | -
Molybdopterin synthase | Cyclic pyranopterin monophosphate + Cu2+ + 2 MoaD Protein with thiocarboxylate → 5 H+ + 2 MoaD Protein with carboxylate + Molybdopterin | cytosol | - | - | -
Molybdopterin synthase sulfurylase | ATP + H+ + MoaD Protein with carboxylate → MoaD Protein with bound AMP + Diphosphate | cytosol | - | WP_028302156.1 | -
Molybdopterin adenylyltransferase | ATP + H+ + Molybdopterin → Adenylated molybdopterin + Diphosphate | cytosol | 2.7.7.75 | WP_036566842.1 | -
Bis-molybdenum cofactor synthase | Molybdenum cofactor + Adenylated molybdopterin → AMP + Bis-molybdenum cofactor + Cu2+ | cytosol | - | WP_028300427.1 | -
Bis-molybdopterin guanine dinucleotide synthase (single GDP) | Bis-molybdenum cofactor + GTP + H+ → Bis-molybdopterin mono-guanine dinucleotide + Diphosphate | cytosol | - | WP_028300428.1 or WP_051227487.1 or (WP_028300428.1 and WP_051227485.1) | -
Bis-molybdopterin guanine dinucleotide synthase | Bis-molybdopterin mono-guanine dinucleotide + GTP + H+ → Bis-molybdopterin guanine dinucleotide + Diphosphate | cytosol | - | WP_028300428.1 or WP_051227487.1 or (WP_028300428.1 and WP_051227485.1) | -
Molybdenum cofactor synthase | 2 H+ + Molybdate + Adenylated molybdopterin → AMP + Cu2+ + H2O + Molybdenum cofactor | cytosol | - | WP_028300427.1 | -
Gamma-glutamylcysteine synthetase | ATP + L-Cysteine + L-Glutamate → ADP + Gamma-L-Glutamyl-L-cysteine + H+ + Phosphate | cytosol | 6.3.2.2 | WP_028299391.1 | -
Glutathione synthetase | ATP + Gamma-L-Glutamyl-L-cysteine + Glycine → ADP + Reduced glutathione + H+ + Phosphate | cytosol | 6.3.2.3 | WP_028300623.1 or WP_028302532.1 | -
Formaldehyde glutathione ligase (spontaneous) | Formaldehyde + Reduced glutathione ⇌ Hydroxymethylglutathione | cytosol | 4.4.1.22 | none (spontaneous) | -
Formaldehyde dehydrogenase | Hydroxymethylglutathione + NAD+ ⇌ S-Formylglutathione + H+ + NADH | cytosol | 1.1.1, 1.1.1.284 | WP_028299292.1 | -
S-Formylglutathione hydralase | S-Formylglutathione + H2O → Formate + Reduced glutathione + H+ | cytosol | 3.1.2.12 | WP_028299291.1 | -
Glutathione oxidoreductase | Oxidized glutathione + H+ + NADPH ⇌ 2 Reduced glutathione + NADP+ | cytosol | 1.8.1.7 | WP_028302331.1 | -
Glutamyl-tRNA synthetase | ATP + L-Glutamate + TRNA (Glu) → AMP + L-Glutamyl-tRNA(Glu) + Diphosphate | cytosol | 6.1.1.24 | WP_028300775.1 or WP_051227282.1 | -
Glutamyl-tRNA reductase | L-Glutamyl-tRNA(Glu) + H+ + NADPH → L-Glutamate 1-semialdehyde + NADP+ + TRNA (Glu) | cytosol | 1.2.1.70 | WP_028302160.1 | -
Glutamate-1-semialdehyde aminotransferase | L-Glutamate 1-semialdehyde ⇌ 5-Amino-4-oxopentanoate | cytosol | 5.4.3.8 | WP_028299622.1 | -
Porphobilinogen synthase | 2 5-Amino-4-oxopentanoate → H+ + 2 H2O + Porphobilinogen | cytosol | 4.2.1.24 | WP_051227662.1 | -
Hydroxymethylbilane synthase | H2O + 4 Porphobilinogen → Hydroxymethylbilane + 4 Ammonium | cytosol | 4.3.1.8 | WP_028302475.1 | -
Uroporphyrinogen-III synthase | Hydroxymethylbilane → H2O + Uroporphyrinogen III | cytosol | 4.2.1.75 | WP_051228216.1 | -
Uroporphyrinogen methyltransferase | 2 S-Adenosyl-L-methionine + Uroporphyrinogen III → 2 S-Adenosyl-L-homocysteine + Dihydrosirohydrochlorin + H+ | cytosol | 2.1.1.107 | WP_028302473.1 or WP_051227238.1 | -
Sirohydrochlorin dehydrogenase (NAD) | Dihydrosirohydrochlorin + NAD+ → H+ + NADH + Sirohydrochlorin | cytosol | 1.3.1.76 | WP_051227238.1 | -
Sirohydrochlorin ferrochelatase | Fe2+ + Sirohydrochlorin → 3 H+ + Siroheme | cytosol | 4.99.1.4 | WP_051227238.1 | -
Uroporphyrinogen decarboxylase (uroporphyrinogen III) | 4 H+ + Uroporphyrinogen III → 4 CO2 + Coproporphyrinogen III | cytosol | 4.1.1.37 | WP_028302511.1 | -
Coproporphyrinogen oxidase (O2 required) | Coproporphyrinogen III + 2 H+ + O2 → 2 CO2 + 2 H2O + Protoporphyrinogen IX | cytosol | 1.3.3.3 | WP_028299878.1 or WP_028301181.1 | -
Protoporphyrinogen oxidase (aerobic) | 1.5 O2 + Protoporphyrinogen IX → 3 H2O + Protoporphyrin | cytosol | 1.3.3.4 | WP_028299624.1 or WP_036567020.1 | -
Ferrochelatase | Fe2+ + Protoporphyrin → 2 H+ + Protoheme | cytosol | 4.99.1.1 | WP_028300820.1 | -
Heme O synthase | Farnesyl diphosphate + H2O + Protoheme → Heme O + Diphosphate | cytosol | 2.5.1.- | WP_028299698.1 | -
Oxygen Independent coproporphyrinogen-III oxidase | 2 S-Adenosyl-L-methionine + Coproporphyrinogen III → 2 CO2 + 2 5'-Deoxyadenosine + 2 L-Methionine + Protoporphyrinogen IX | cytosol | 1.3.99.22 | WP_036567322.1 or WP_084623971.1 | -
5'-deoxyadenosine nuclosidase | 5'-Deoxyadenosine + H2O → 5'-deoxyribose + Adenine | cytosol | - | - | -
O-Phospho-4-hydroxy-L-threonine:2-oxoglutarate aminotransferase | L-Glutamate + 2-Oxo-3-hydroxy-4-phosphobutanoate ⇌ 2-Oxoglutarate + O-Phospho-4-hydroxy-L-threonine | cytosol | 2.6.1.52 | WP_028302259.1 | -
4-Hydroxy-L-threonine synthase | H2O + O-Phospho-4-hydroxy-L-threonine → 4-Hydroxy-L-threonine + Phosphate | cytosol | 4.2.3.1 | WP_028299421.1 | -
S-adenosylmethione:2-demethylmenaquinone methyltransferase | 2-Demethylmenaquinone 8 + S-Adenosyl-L-methionine → S-Adenosyl-L-homocysteine + H+ + Menaquinone 8 | cytosol | - | WP_028301274.1 or WP_028301940.1 | -
4-amino-2-methyl-5-phosphomethylpyrimidine synthetase | 5-amino-1-(5-phospho-D-ribosyl)imidazole + H2O + NAD+ → 4-Amino-2-methyl-5-phosphomethylpyrimidine + 2 Formate + 3 H+ + NADH | cytosol | - | WP_028299950.1 | -
Phosphomethylpyrimidine kinase | 4-Amino-2-methyl-5-phosphomethylpyrimidine + ATP → 2-Methyl-4-amino-5-hydroxymethylpyrimidine diphosphate + ADP | cytosol | 2.7.4.7 | WP_028299623.1 or WP_051227287.1 | -
2-Methyl-4-amino-5-hydroxymethylpyrimidine diphosphatase | 2-Methyl-4-amino-5-hydroxymethylpyrimidine diphosphate + H2O → 4-Amino-2-methyl-5-phosphomethylpyrimidine + H+ + Phosphate | cytosol | - | WP_028301220.1 | -
Aspartate 1-decarboxylase | L-Aspartate + H+ → Beta-Alanine + CO2 | cytosol | 4.1.1.15 | WP_028299607.1 | -
Pantothenate synthase | Beta-Alanine + ATP + (R)-Pantoate → AMP + H+ + (R)-Pantothenate + Diphosphate | cytosol | 6.3.2.1 | WP_028299608.1 | -
Pantothenate kinase | ATP + (R)-Pantothenate → D-4'-Phosphopantothenate + ADP + H+ | cytosol | 2.7.1.33 | WP_084624163.1 | -
Phosphopantothenate-cysteine ligase | D-4'-Phosphopantothenate + CTP + L-Cysteine → N-((R)-4-Phosphopantothenoyl)-L-cysteine + CMP + H+ + Diphosphate | cytosol | 6.3.2.5 | WP_036565505.1 | -
Phosphopantothenoylcysteine decarboxylase | N-((R)-4-Phosphopantothenoyl)-L-cysteine + H+ → CO2 + Pantetheine 4'-phosphate | cytosol | 4.1.1.36 | WP_036565505.1 | -
Pantetheine-phosphate adenylyltransferase | ATP + H+ + Pantetheine 4'-phosphate → Dephospho-CoA + Diphosphate | cytosol | 2.7.7.3 | WP_028299569.1 | -
Dephospho-CoA kinase | ATP + Dephospho-CoA → ADP + CoA + H+ | cytosol | 2.7.1.24 | WP_028302247.1 | -
L-aspartate oxidase | L-Aspartate + O2 → H+ + Hydrogen peroxide + Iminoaspartate | cytosol | 1.4.3.16 | WP_028302279.1 | -
Quinolinate synthase | Dihydroxyacetone phosphate + Iminoaspartate → 2 H2O + Phosphate + Quinolinate | cytosol | 2.5.1.72 | WP_028301324.1 | -
Nicotinate-nucleotide diphosphorylase (carboxylating) | 2 H+ + 5-Phospho-alpha-D-ribose 1-diphosphate + Quinolinate → CO2 + Nicotinate D-ribonucleotide + Diphosphate | cytosol | 2.4.2.19 | WP_028301786.1 | -
Biotin synthase (ala-L producing) | L-Cysteine + Dethiobiotin → L-Alanine + Biotin + 2 H+ | cytosol | - | WP_051227172.1 | -
Biotin synthase | Dethiobiotin + 2 Sulfur ⇌ Biotin + Hydrogen sulfide | cytosol | 2.8.1.6 | - | -
Biotin synthase | S-Adenosyl-L-methionine + Dethiobiotin + Sulfur → Biotin + 5'-Deoxyadenosine + H+ + L-Methionine | cytosol | 2.8.1.6 | WP_051227172.1 | -
Cobinamide adenyltransferase | ATP + Cobinamide + H+ ⇌ Adenosyl cobinamide + Inorganic triphosphate | cytosol | 2.5.1.17 | WP_028299336.1 | -
Cob(I)alamin adenosyltransferase | ATP + Cob(I)alamin + H+ ⇌ Adenosylcobalamin + Inorganic triphosphate | cytosol | 2.5.1.17 | WP_028299336.1 | -
Cobinamide adenyltransferase | ATP + Cobinamide + H2O → Adenosyl cobinamide + Phosphate + Diphosphate | cytosol | - | WP_028299336.1 | -
Cob(I)alamin adenosyltransferase | ATP + Cob(I)alamin + H2O → Adenosylcobalamin + Phosphate + Diphosphate | cytosol | 2.5.1.17 | WP_028299336.1 | -
Chorismate pyruvate lyase | Chorismate → 4-Hydroxybenzoate + Pyruvate | cytosol | 4.1.3.40 | WP_051227274.1 | -
Hydroxybenzoate octaprenyltransferase | 4-Hydroxybenzoate + All-trans-Octaprenyl diphosphate → 3-Octaprenyl-4-hydroxybenzoate + Diphosphate | cytosol | 2.5.1.39 | WP_051227273.1 | -
Octaprenyl-hydroxybenzoate decarboxylase | 3-Octaprenyl-4-hydroxybenzoate + H+ → 2-Octaprenylphenol + CO2 | cytosol | 4.1.1.98 | WP_028299671.1 | -
2-Octaprenylphenol hydroxylase | 2-Octaprenylphenol + 0.5 O2 → 2-Octaprenyl-6-hydroxyphenol | cytosol | - | WP_084624150.1 | -
Cyclic pyranopterin monophosphate synthase | GTP + H2O → Cyclic pyranopterin monophosphate + Diphosphate | cytosol | 4.1.99.18 | WP_028299250.1 and WP_028300426.1 | -
3,4-Dihydroxy-2-butanone-4-phosphate synthase | D-Ribulose 5-phosphate → 3,4-dihydroxy-2-butanone 4-phosphate + Formate + H+ | cytosol | 4.1.99.12 | WP_028301298.1 | -
Riboflavin synthase | 4-(1-D-Ribitylamino)-5-aminouracil + 3,4-dihydroxy-2-butanone 4-phosphate → 6,7-Dimethyl-8-(1-D-ribityl)lumazine + 2 H2O + Phosphate | cytosol | 2.5.1.78 | WP_028300488.1 or WP_028301297.1 | -
Riboflavin synthase | 2 6,7-Dimethyl-8-(1-D-ribityl)lumazine → 4-(1-D-Ribitylamino)-5-aminouracil + Riboflavin | cytosol | 2.5.1.9 | WP_028301299.1 | -
Flavin reductase | H+ + NADPH + Riboflavin → NADP+ + Reduced riboflavin | cytosol | 1.5.1.41 | WP_028301061.1 or WP_084623925.1 | -
Flavin reductase (NAD) | H+ + NADH + Riboflavin → NAD+ + Reduced riboflavin | cytosol | 1.5.1.41 | WP_028301061.1 or WP_084623925.1 | -
Riboflavin kinase | ATP + Riboflavin → ADP + FMN + H+ | cytosol | 2.7.1.26 | WP_051227293.1 | -
FMN adenylyltransferase | ATP + FMN + H+ → FAD + Diphosphate | cytosol | 2.7.7.2 | WP_051227293.1 | -
FMN reductase | FMN + H+ + NADH → Reduced FMN + NAD+ | cytosol | 1.5.1.42 | WP_028300902.1 or WP_084623925.1 | -
FMN reductase | FMN + H+ + NADPH → Reduced FMN + NADP+ | cytosol | 1.5.1.39 | WP_084623925.1 | -
2,3-dihydroxybenzoylserine hydrolase | 2,3-dihydroxybenzoylserine + H2O → 2,3-Dihydroxybenzoate + L-Serine | cytosol | - | - | -
2,3-dihydroxybenzoate adenylate synthase | 2,3-Dihydroxybenzoate + ATP + H+ → (2,3-Dihydroxybenzoyl)adenylate + Diphosphate | cytosol | 2.7.7.58 | - | -
Enterochelin synthase | 3 (2,3-Dihydroxybenzoyl)adenylate + 3 L-seryl-AMP → 6 AMP + Enterochelin + 6 H+ | cytosol | - | WP_084624099.1 | -
(L-seryl)adenylate synthase | ATP + H+ + L-Serine ⇌ Diphosphate + L-seryl-AMP | cytosol | - | WP_051227591.1 or WP_084624045.1 | -
1-hydroxy-2-methyl-2-(E)-butenyl 4-diphosphate reductase (dmpp) | H+ + 1-hydroxy-2-methyl-2-(E)-butenyl 4-diphosphate + NADH → Dimethylallyl diphosphate + H2O + NAD+ | cytosol | 1.17.1.2 | WP_028302264.1 | -
Dimethylallyltranstransferase | Dimethylallyl diphosphate + Isopentenyl diphosphate → Geranyl diphosphate + Diphosphate | cytosol | 2.5.1.1 | WP_028302514.1 | -
Geranyltranstransferase | Geranyl diphosphate + Isopentenyl diphosphate → Farnesyl diphosphate + Diphosphate | cytosol | 2.5.1.10 | WP_028302514.1 | -
Octaprenyl pyrophosphate synthase | Farnesyl diphosphate + 5 Isopentenyl diphosphate → All-trans-Octaprenyl diphosphate + 5 Diphosphate | cytosol | 2.5.1.90 | WP_028299633.1 | -
1,4-dihydroxy-2-naphthoate octaprenyltransferase | 1,4-Dihydroxy-2-naphthoate + H+ + All-trans-Octaprenyl diphosphate → 2-Demethylmenaquinol 8 + CO2 + Diphosphate | cytosol | 2.5.1.74 | WP_036566120.1 | -
S-adenosylmethione:2-demthylmenaquinole methyltransferase (menaquinone 8) | 2-Demethylmenaquinol 8 + S-Adenosyl-L-methionine → S-Adenosyl-L-homocysteine + H+ + Menaquinol 8 | cytosol | 2.1.1.163 | WP_028301274.1 | -
Undecaprenyl diphosphate synthase | Farnesyl diphosphate + 8 Isopentenyl diphosphate → 8 Diphosphate + Undecaprenyl diphosphate | cytosol | 2.5.1, 2.5.1.31, 2.5.1. | WP_028299193.1 | -
Erythrose 4-phosphate dehydrogenase | D-Erythrose 4-phosphate + H2O + NAD+ ⇌ 4-Phospho-D-erythronate + 2 H+ + NADH | cytosol | 1.2.1.72 | WP_028300560.1 or WP_028301344.1 | -
Erythronate 4-phosphate (4per) dehydrogenase | 4-Phospho-D-erythronate + NAD+ ⇌ H+ + NADH + 2-Oxo-3-hydroxy-4-phosphobutanoate | cytosol | 1.1.1.290 | WP_028301726.1 | -
FAD reductase | FAD + H+ + NADH → FADH2 + NAD+ | cytosol | 1.5.1.45 | WP_084623925.1 | -
Fe(III) reduction | FADH2 + 2 Fe3+ → FAD + 2 Fe2+ + 2 H+ | cytosol | - | WP_084623925.1 | -
SUF [2Fe-2S] Synthesis II | ATP + FADH2 + 2 Fe2+ + H2O + SufBCD with bound [2Fe-2S] cluster + 2 SufSE with bound sulfur → ADP + FAD + 7 H+ + Phosphate + SufBCD with two bound [2Fe-2S] clusters + 2 SufSE sulfur acceptor complex | cytosol | - | - | -
SUF [4Fe-4S] Reduction | FADH2 + 2 H+ + SufBCD with two bound [2Fe-2S] clusters → FAD + SufBCD with bound [4Fe-4S] cluster | cytosol | - | WP_028299451.1 and WP_028299452.1 and WP_028299453.1 | -
SUF [4Fe-4S] Transfer | 4 H+ + SufBCD with bound [4Fe-4S] cluster → [4Fe-4S] iron-sulfur cluster + SufBCD scaffold complex | cytosol | - | - | -
Lipoate synthase | [4Fe-4S] iron-sulfur cluster + 2 S-Adenosyl-L-methionine + H+ + NAD+ + Octanoate (protein bound) → [2Fe-2S] iron-sulfur cluster + 2 5'-Deoxyadenosine + 2 Fe2+ + Lipoate (protein bound) + 2 L-Methionine + NADH | cytosol | - | WP_084623949.1 | -
Biotin synthase | [2Fe-2S] iron-sulfur cluster + S-Adenosyl-L-methionine + Dethiobiotin → [2Fe-1S] desulfurated iron-sulfur cluster + Biotin + 5'-Deoxyadenosine + H+ + L-Methionine | cytosol | - | WP_051227172.1 | -
SUF [2Fe-2S] regeneration | [2Fe-1S] desulfurated iron-sulfur cluster + ATP + H2O + SufBCD scaffold complex + SufSE with bound sulfur → ADP + 5 H+ + Phosphate + SufBCD with bound [2Fe-2S] cluster + SufSE sulfur acceptor complex | cytosol | - | WP_028299451.1 and WP_028299452.1 and WP_028299453.1 and WP_028299454.1 and WP_028301975.1 | -
SUF Cysteine desulfuration | L-Cysteine + SufSE sulfur acceptor complex → L-Alanine + SufSE with bound sulfur | cytosol | - | WP_028299454.1 and WP_028301975.1 | -
GTP cyclohydrolase I | GTP + H2O → 2-Amino-4-hydroxy-6-(erythro-1,2,3-trihydroxypropyl)dihydropteridine triphosphate + Formate + H+ | cytosol | 3.5.4.16 | WP_028299031.1 or WP_028299748.1 | -
Dihydroneopterin triphosphate pyrophosphatase | 2-Amino-4-hydroxy-6-(erythro-1,2,3-trihydroxypropyl)dihydropteridine triphosphate + H2O → Dihydroneopterin monophosphate + H+ + Diphosphate | cytosol | 3.6.1.67 | WP_028299723.1 or WP_028302245.1 or WP_036566835.1 or WP_036567319.1 | -
Dihydroneopterin monophosphate dephosphorylase | Dihydroneopterin monophosphate + H2O → Dihydroneopterin + Phosphate | cytosol | 3.6.1.- | WP_028299723.1 or WP_036566835.1 or WP_036567319.1 | -
Dihydroneopterin aldolase reversible | Dihydroneopterin ⇌ 6-hydroxymethyl dihydropterin + Glycolaldehyde | cytosol | 4.1.2.25 | - | -
6-hydroxymethyl-dihydropterin pyrophosphokinase | 6-hydroxymethyl dihydropterin + ATP → 6-hydroxymethyl-dihydropterin pyrophosphate + AMP + H+ | cytosol | 2.7.6.3 | WP_028299610.1 | -
GTP cyclohydrolase II (25drapp) | GTP + 3 H2O → 2,5-Diamino-6-(ribosylamino)-4-(3H)-pyrimidinone 5'-phosphate + Formate + 2 H+ + Diphosphate | cytosol | 3.5.4.25 | WP_028302512.1 | -
Diaminohydroxyphosphoribosylaminopryrimidine deaminase (25drapp) | 2,5-Diamino-6-(ribosylamino)-4-(3H)-pyrimidinone 5'-phosphate + H+ + H2O → 5-Amino-6-(5'-phosphoribosylamino)uracil + Ammonium | cytosol | 3.5.4.26 | WP_028301300.1 | -
5-amino-6-(5-phosphoribosylamino)uracil reductase | 5-Amino-6-(5'-phosphoribosylamino)uracil + H+ + NADPH → 5-Amino-6-(5'-phosphoribitylamino)uracil + NADP+ | cytosol | 1.1.1.193 | WP_028301300.1 | -
Pyrimidine phosphatase | 5-Amino-6-(5'-phosphoribitylamino)uracil + H2O → 4-(1-D-Ribitylamino)-5-aminouracil + Phosphate | cytosol | 3.1.3.- | - | -
GTP diphosphokinase | ATP + GTP → AMP + Guanosine 3'-diphosphate 5'-triphosphate + H+ | cytosol | 2.7.6.5 | WP_028301793.1 or WP_028302293.1 | -
Guanosine-5'-triphosphate,3'-diphosphate diphosphatase | Guanosine 3'-diphosphate 5'-triphosphate + H2O → H+ + Phosphate + Guanosine 3',5'-bis(diphosphate) | cytosol | 3.6.1.40 | WP_051227298.1 | -
Guanosine-3',5'-bis(diphosphate) 3'-diphosphatase | H2O + Guanosine 3',5'-bis(diphosphate) → GDP + Diphosphate | cytosol | 3.1.7.2 | WP_028299525.1 | -
Hydroxymethylpyrimidine kinase (ATP) | 4-Amino-5-hydroxymethyl-2-methylpyrimidine + ATP → 4-Amino-2-methyl-5-phosphomethylpyrimidine + ADP + H+ | cytosol | 2.7.1.49 | WP_028299623.1 or WP_036565233.1 or WP_051227287.1 | -
1-hydroxy-2-methyl-2-(E)-butenyl 4-diphosphate reductase (ipdp) | H+ + 1-hydroxy-2-methyl-2-(E)-butenyl 4-diphosphate + NADH → H2O + Isopentenyl diphosphate + NAD+ | cytosol | 1.17.1.2 | WP_028299645.1 or WP_028302264.1 | -
Lipoyl(octanoyl) transferase | H+ + Octanoyl-ACP (n-C8:0ACP) → Acyl carrier protein + Octanoate (protein bound) | cytosol | - | WP_028299793.1 | -
3-methyl-2-oxobutanoate hydroxymethyltransferase | 3-Methyl-2-oxobutanoate + H2O + 5,10-Methylenetetrahydrofolate → 2-Dehydropantoate + 5,6,7,8-Tetrahydrofolate | cytosol | 2.1.2.11 | WP_028299609.1 | -
2-dehydropantoate 2-reductase | 2-Dehydropantoate + H+ + NADPH → NADP+ + (R)-Pantoate | cytosol | 1.1.1.169 | WP_028301851.1 or WP_051227825.1 | -
NAD diphosphatase | H2O + NAD+ → AMP + 2 H+ + NMN | cytosol | 3.6.1.9 | WP_028302148.1 or WP_051227906.1 | -
Nicotinamide-nucleotide adenylyltransferase | ATP + H+ + NMN → NAD+ + Diphosphate | cytosol | 2.7.7.18 | WP_028299801.1 | -
NAD kinase | ATP + NAD+ → ADP + H+ + NADP+ | cytosol | 2.7.1.23 | WP_028302577.1 | -
NAD synthase (nh3) | ATP + Deamino-NAD+ + Ammonium → AMP + H+ + NAD+ + Diphosphate | cytosol | 6.3.1.5 | WP_028300285.1 or WP_028300606.1 | -
Nicotinamidase | H2O + Nicotinamide → Nicotinate + Ammonium | cytosol | 3.5.1.19 | WP_028300126.1 or WP_028301803.1 or WP_036567119.1 | -
Naphthoate synthase | O-Succinylbenzoyl-CoA → CoA + 1,4-Dihydroxy-2-naphthoate | cytosol | 4.1.3.36 | WP_028301216.1 | -
Pyridoxal kinase | ATP + Pyridoxal → ADP + H+ + Pyridoxal 5'-phosphate | cytosol | 2.7.1.35 | - | -
Ribosylnicotinamide kinase | ATP + N Ribosylnicotinamide C11H15N2O5 → ADP + H+ + NMN | cytosol | 2.7.1.22 | WP_051227478.1 | -
Thiamine kinase | ATP + Thiamin → ADP + H+ + Thiamin monophosphate | cytosol | 2.7.1.89 | WP_028301084.1 | -
Tyrosine lyase | S-Adenosyl-L-methionine + NADPH + L-Tyrosine → P-Cresol + 5'-Deoxyadenosine + Dehydroglycine + H+ + L-Methionine + NADP+ | cytosol | 4.1.99.19 | WP_028299558.1 | -

Genes: WP_028301220.1, WP_028299421.1, WP_028301174.1, WP_028301340.1, WP_028301828.1, WP_084624159.1, WP_028301302.1, WP_028301274.1, WP_028301940.1, WP_028299950.1, WP_028301300.1, WP_028299607.1, WP_028302279.1, WP_028300427.1, WP_028300428.1, WP_051227487.1, WP_051227485.1, WP_051227172.1, WP_028299336.1, WP_051228081.1, WP_051227274.1, WP_028299250.1, WP_028300426.1, WP_028299878.1, WP_028301181.1, WP_036567322.1, WP_084623971.1, WP_028301298.1, WP_028299673.1, WP_028299730.1, WP_028300385.1, WP_036566120.1, WP_084623910.1, WP_028302514.1, WP_028302264.1, WP_028299723.1, WP_036566835.1, WP_036567319.1, WP_028302245.1, WP_028302247.1, WP_028301851.1, WP_051227825.1, WP_028299195.1, WP_028302513.1, WP_028300560.1, WP_028301344.1, WP_084624099.1, WP_084623925.1, WP_028299292.1, WP_028300820.1, WP_028301061.1, WP_051227293.1, WP_028300902.1, WP_028299622.1, WP_028299391.1, WP_028302160.1, WP_028300775.1, WP_051227282.1, WP_028302331.1, WP_028300623.1, WP_028302532.1, WP_028299031.1, WP_028299748.1, WP_028302512.1, WP_051227298.1, WP_028301793.1, WP_028302293.1, WP_051227273.1, WP_028299698.1, WP_028302475.1, WP_028299623.1, WP_036565233.1, WP_051227287.1, WP_028299610.1, WP_028299128.1, WP_028299645.1, WP_028299793.1, WP_084623949.1, WP_028299210.1, WP_028299209.1, WP_028299609.1, WP_036566842.1, WP_028302156.1, WP_028302148.1, WP_051227906.1, WP_028302577.1, WP_028300285.1, WP_028300606.1, WP_028299801.1, WP_028300126.1, WP_028301803.1, WP_036567119.1, WP_028301786.1, WP_028301216.1, WP_028299633.1, WP_028302259.1, WP_028299671.1, WP_084624150.1, WP_028299608.1, WP_028300809.1, WP_028302344.1, WP_028300862.1, WP_028302288.1, WP_028301726.1, WP_084624163.1, WP_051227662.1, WP_036565505.1, WP_028299525.1, WP_028299624.1, WP_036567020.1, WP_028299569.1, WP_028301324.1, WP_028300488.1, WP_028301297.1, WP_028301299.1, WP_051227478.1, WP_028299451.1, WP_028299452.1, WP_028299453.1, WP_028299454.1, WP_028301975.1, WP_051227591.1, WP_084624045.1, WP_028299291.1, WP_051227238.1, WP_028301295.1, WP_036565306.1, WP_028301084.1, WP_028299558.1, WP_028299193.1, WP_028302473.1, WP_051228216.1, WP_028302511.1